Translation factors in Dermacoccus nishinomiyaensis M25

Genome GCF_000725405.1 (Actinomycetota); 10 of 21 orthologous groups present.

- TufA, Translation elongation factor EF-Tu, a GTPase (COG0050): HX89_RS03575 (WP_006946303.1, 398 aa)
- Pth, Peptidyl-tRNA hydrolase (COG0193; EC 3.1.1.29): HX89_RS10875 (WP_051806098.1, 210 aa)
  an N-acyl-L-alpha-aminoacyl-tRNA + H2O = an N-acyl-L-amino acid + a tRNA + H(+)
- PrfA, Protein chain release factor RF1 (COG0216): HX89_RS04580 (WP_038567361.1, 362 aa)
- Efp, Translation elongation factor P (EF-P)/translation initiation factor 5A (eIF-5A) (COG0231): HX89_RS08090 (WP_006943829.1, 186 aa)
- Tsf, Translation elongation factor EF-Ts (COG0264): HX89_RS09280 (WP_038568786.1, 275 aa)
- InfC, Translation initiation factor IF-3 (COG0290): HX89_RS08360 (WP_051805937.1, 222 aa)
- FusA, Translation elongation factor EF-G, a GTPase (COG0480): HX89_RS03570 (WP_038567082.1, 704 aa)
- InfB, Translation initiation factor IF-2, a GTPase (COG0532): HX89_RS09120 (WP_038568733.1, 979 aa)
- PrfB, Protein chain release factor PrfB (COG1186): HX89_RS09705 (WP_038568895.1, 370 aa)
- SelB, Selenocysteine-specific translation elongation factor SelB (COG3276): HX89_RS02560 (WP_038570230.1, 605 aa)
Not found in this genome: SUI1 (COG0023), InfA (COG0361), SUI2 (COG1093), GCD2 (COG1184), eRF1 (COG1503), GCD7 (COG1601), TIF6 (COG1976), EFB1 (COG2092), PrfC (COG4108), TEF1 (COG5256), GCD11 (COG5257)
